Cationic antimicrobial peptide (CAMP) resistance - Metabacillus sediminilitoris
KEGG pathway msem01503
Organism: Metabacillus sediminilitoris (Prokaryotes > Bacteria > Bacilli > Metabacillus)
Projected from a reference pathway through KEGG orthologs, so not all of it need apply to this organism.
Class: Human Diseases > Drug resistance: antimicrobial

Genes
- cwlD (GMB29_00925): N-acetylmuramoyl-L-alanine amidase CwlD [K01448; EC 3.5.1.28]
- GMB29_20220: SH3 domain-containing protein [K01448; EC 3.5.1.28]
- GMB29_24060: N-acetylmuramoyl-L-alanine amidase [K01448; EC 3.5.1.28]
- GMB29_24190: N-acetylmuramoyl-L-alanine amidase [K01448; EC 3.5.1.28]
- GMB29_18625: L,D-transpeptidase family protein [K19236]
- GMB29_18935: L,D-transpeptidase family protein [K19236]
- GMB29_23290: PDZ domain-containing protein [K04771; EC 3.4.21.107]
